A KEGG organism pathway
Organism: Paralichthys olivaceus (Japanese flounder) (Eukaryotes > Animals > Fishes > other Teleostei)
The steps and any description are KEGG's general ones. This genome's genes are matched to them by orthology.

Reaction sequence 1:
Step 1: Propanoyl-CoA => (S)-Methylmalonyl-CoA. ATP + Propanoyl-CoA + HCO3- <=> ADP + Orthophosphate + (S)-Methylmalonyl-CoA (R01859, EC 6.4.1.3). Catalysed by propionyl-CoA carboxylase alpha subunit: pcca (109639870); propionyl-CoA carboxylase beta subunit: pccb (109636481).
Step 2: (S)-Methylmalonyl-CoA => (R)-Methylmalonyl-CoA. (R)-Methylmalonyl-CoA <=> (S)-Methylmalonyl-CoA (R02765, EC 5.1.99.1). Catalysed by methylmalonyl-CoA/ethylmalonyl-CoA epimerase: mcee (109625145).
Step 3: (R)-Methylmalonyl-CoA <=> Succinyl-CoA (R00833, EC 5.4.99.2). Catalysed by methylmalonyl-CoA mutase: mmut (109642298).

Reaction sequence 2 (genes listed for only part of it):
Step 1: D-Ribulose 1,5-bisphosphate => 2-Phosphoglycolate + 3-Phospho-D-glycerate. Reaction R03140. No gene is listed for this step.
Step 2: 2-Phosphoglycolate => Glycolate. 2-Phosphoglycolate + H2O <=> Glycolate + Orthophosphate (R01334, EC 3.1.3.18). Catalysed by phosphoglycolate phosphatase: pgp (109627010), pgp (109645418).
Step 3: Glycolate + Oxygen <=> Glyoxylate + Hydrogen peroxide (R00475, EC 1.1.3.15). Catalysed by (S)-2-hydroxy-acid oxidase: hao2 (109637935), hao1 (109639468).
Step 4: Hydrogen peroxide => Oxygen. 2 Hydrogen peroxide <=> Oxygen + 2 H2O (R00009, EC 1.11.1.6). Catalysed by catalase: cat (109624557).
Step 5: From the product of step 3: Glyoxylate + L-Glutamate => 2-Oxoglutarate + Glycine. Glycine + 2-Oxoglutarate <=> Glyoxylate + L-Glutamate (R00372, EC 2.6.1.44). Catalysed by alanine-glyoxylate transaminase / (R)-3-amino-2-methylpropionate-pyruvate transaminase: agxt2 (109626465); alanine-glyoxylate transaminase / serine-glyoxylate transaminase / serine-pyruvate transaminase: agxta (109625769), agxtb (109640124).
Alternative to step 5: Glyoxylate => Glycine. L-Alanine + Glyoxylate <=> Pyruvate + Glycine (R00369, EC 2.6.1.44). Catalysed by alanine-glyoxylate transaminase / (R)-3-amino-2-methylpropionate-pyruvate transaminase: agxt2; alanine-glyoxylate transaminase / serine-glyoxylate transaminase / serine-pyruvate transaminase: agxta, agxtb.
Step 6: Glycine => L-Serine. 5,10-Methylenetetrahydrofolate + Glycine + H2O <=> Tetrahydrofolate + L-Serine (R00945, EC 2.1.2.1). Catalysed by glycine hydroxymethyltransferase: 109630655, shmt2 (109635555), shmt1 (109641546).
Step 7: L-Serine + Glyoxylate <=> Hydroxypyruvate + Glycine (R00588, EC 2.6.1.45). Catalysed by alanine-glyoxylate transaminase / serine-glyoxylate transaminase / serine-pyruvate transaminase: agxta, agxtb.
Step 8: Hydroxypyruvate => D-Glycerate. D-Glycerate + NAD+ <=> Hydroxypyruvate + NADH + H+ (R01388, EC 1.1.1.81). Catalysed by glyoxylate/hydroxypyruvate reductase: 109625181, grhprb (109637826). Alternatively: D-Glycerate + NADP+ <=> Hydroxypyruvate + NADPH + H+ (R01392, EC 1.1.1.79, 1.1.1.81). Catalysed by glyoxylate/hydroxypyruvate reductase: 109625181, grhprb.
Step 9: D-Glycerate => 3-Phospho-D-glycerate. Reaction R01514. No gene is listed for this step.
Step 10: From the product of step 7: Glycine => Ammonia. Glycine + Tetrahydrofolate + NAD+ <=> 5,10-Methylenetetrahydrofolate + Ammonia + CO2 + NADH + H+ (R01221, EC 1.4.1.27). Catalysed by glycine cleavage system P protein (glycine dehydrogenase): gldc (109637091); dihydrolipoyl dehydrogenase: dldh (109624529); glycine cleavage system T protein (aminomethyltransferase): amt (109630573); glycine cleavage system H protein: 109623972, gcshb (109636736).

Reaction sequence 3 (genes listed for only part of it):
Step 1: Acetyl-CoA + Oxaloacetate <=> Citrate. Citrate + CoA <=> Acetyl-CoA + H2O + Oxaloacetate (R00351, EC 2.3.3.1). Catalysed by citrate synthase: cs (109640621).
Step 2: Citrate <=> cis-Aconitate. Citrate <=> cis-Aconitate + H2O (R01325, EC 4.2.1.3). Catalysed by aconitate hydratase: aco2 (109626954), aco1 (109637612), 109645034.
Step 3: cis-Aconitate <=> Isocitrate. Isocitrate <=> cis-Aconitate + H2O (R01900, EC 4.2.1.3). Catalysed by aconitate hydratase: aco2, aco1, 109645034.
Step 4: Isocitrate => Glyoxylate. Reaction R00479. No gene is listed for this step.
Step 5: Acetyl-CoA + Glyoxylate => (S)-Malate. Reaction R00472 or R00473 then R10612. No gene is listed for this step.
Step 6: (S)-Malate <=> Oxaloacetate. (S)-Malate + NAD+ <=> Oxaloacetate + NADH + H+ (R00342, EC 1.1.1.37). Catalysed by malate dehydrogenase: mdh1ab (109635014), 109644381; malate dehydrogenase: mdh2 (109632147).

Further reactions:
Acetyl-CoA => Acetoacetyl-CoA. 2 Acetyl-CoA <=> CoA + Acetoacetyl-CoA (R00238, EC 2.3.1.9). Catalysed by acetyl-CoA C-acetyltransferase: acat1 (109628272), acat2 (109635939).
(2S)-Ethylmalonyl-CoA <=> (2R)-Ethylmalonyl-CoA (R09979, EC 5.1.99.1). Catalysed by methylmalonyl-CoA/ethylmalonyl-CoA epimerase: mcee.
Glycolate <=> Glyoxylate. Glycolate + NADP+ <=> Glyoxylate + NADPH + H+ (R00465, EC 1.1.1.79). Catalysed by glyoxylate/hydroxypyruvate reductase: 109625181, grhprb.
L-Glutamate => L-Glutamine. ATP + L-Glutamate + Ammonia <=> ADP + Orthophosphate + L-Glutamine (R00253, EC 6.3.1.2). Catalysed by glutamine synthetase: glulb (109625787), glula (109640162), 109640319.
Hydroxypyruvate <=> 2-Hydroxy-3-oxopropanoate (R01394, EC 5.3.1.22). Catalysed by hydroxypyruvate isomerase: hyi (109625628).
D-Glycerate => 2-Phospho-D-glycerate. D-Glycerate + ATP <=> 2-Phospho-D-glycerate + ADP (R08572, EC 2.7.1.165). Catalysed by glycerate 2-kinase: glyctk (109638612).
Acetate => Acetyl-CoA. ATP + Acetate + CoA <=> AMP + Diphosphate + Acetyl-CoA (R00235, EC 6.2.1.1). Catalysed by acetyl-CoA synthetase: 109635727, 109636181, acss2l (109637972).
4-Hydroxy-2-oxoglutarate <=> Pyruvate + Glyoxylate (R00470, EC 4.1.3.16). Catalysed by 4-hydroxy-2-oxoglutarate aldolase: hoga1 (109645371).
N-Formylderivatives => Formate. L-Formylkynurenine + H2O <=> Formate + L-Kynurenine (R01959, EC 3.5.1.9). Catalysed by arylformamidase: afmid (109640746).

Name of this pathway: Glyoxylate and dicarboxylate metabolism - Paralichthys olivaceus (Japanese flounder)
KEGG pathway pov00630
Class: Metabolism > Carbohydrate metabolism

Modules complete in this genome:
Propanoyl-CoA metabolism, propanoyl-CoA => succinyl-CoA (M00741)
Glycine cleavage system (M00621)
